MapMan bin: Coenzyme metabolism > tetrapyrrol biosynthesis > uroporphyrinogen III formation > porphobilinogen synthase
Species: Selaginella moellendorffii
Database: MapMan bin assignment (PLAZA 5.0)
Identifier: 7.12.2.1
Parent bin: Coenzyme metabolism > tetrapyrrol biosynthesis > uroporphyrinogen III formation

Genes assigned to this bin (1):
- SMO147G0120
